EMBL GEMs Desulfurella acetivorans A63: Reactions with no subsystem
Organism: Desulfurella acetivorans A63
17 reactions and 15 genes.

reaction | equation | compartment | EC | gene rule | PMID
ALCD3: Alcohol dehydrogenase (propanol) | NAD+ + 1-Propanol ⇌ H+ + NADH + Propanal | cytosol | 1.1.1.202 | WP_025392173.1 or WP_025392277.1 | -
CMLDC: 4 carboxymuconolactone decarboxylase | 4-Carboxymuconolactone → CO2 + H+ + 5-Oxo-4,5-dihydrofuran-2-acetate | cytosol | 4.1.1.44 | WP_025392286.1 | -
CYSTAi: Cysteine transaminase irreversible | L-Glutamate + Mercaptopyruvate → 2-Oxoglutarate + L-Cysteine | cytosol | 2.6.1.3 | WP_025392509.1 | -
SCYSSL_1: SCYSSL | 2 Reduced glutathione + S-Sulfo-L-cysteine ⇌ L-Cysteine + Oxidized glutathione + H+ + Sulfite | cytosol | - | - | -
Growth: Biomass reaction | 0.000215957 10-Formyltetrahydrofolate + 0.497466 L-Alanine + 0.000215957 S-Adenosyl-L-methionine + 0.286451 L-Arginine + 0.233442 L-Asparagine + 0.233442 L-Aspartate + 52.4155 ATP + 0.00504062 Calcium + 0.00504062 Chloride + 0.000557809 CoA + 9.68419e-05 Co2+ + 0.129292 CTP + 0.000686609 Cu2+ + 0.0886878 L-Cysteine + 0.0253397 DATP + 0.0261638 DCTP + 0.0261638 DGTP + 0.0253397 DTTP + 0.000215957 FAD + 0.00650293 Fe2+ + 0.00756142 Fe3+ + 0.254849 L-Glutamine + 0.254849 L-Glutamate + 0.59329 Glycine + 0.208303 GTP + 47.0666 H2O + 0.0917461 L-Histidine + 0.281354 L-Isoleucine + 0.189029 Potassium + 0.436303 L-Leucine + 0.332324 L-Lysine + 0.148832 L-Methionine + 0.00840103 Magnesium + 0.000215957 5,10-Methylenetetrahydrofolate + 0.000669178 Mn2+ + 9.68419e-05 Menaquinol 8 + 0.00177318 NAD+ + 0.000432883 NADP+ + 0.179414 L-Phenylalanine + 0.214074 L-Proline + 0.000215957 Pyridoxal 5'-phosphate + 0.000215957 Riboflavin + 0.208977 L-Serine + 0.004201 Sulfate + 0.000215957 5,6,7,8-Tetrahydrofolate + 0.000215957 Thiamine diphosphate + 0.245675 L-Threonine + 0.0550478 L-Tryptophan + 0.133541 L-Tyrosine + 0.0968419 Undecaprenyl-diphospho-N-acetylmuramoyl-(N-acetylglucosamine)-L-ala-D-glu-meso-2,6-diaminopimeloyl-D-ala-D-ala + 0.139553 UTP + 0.409798 L-Valine + 0.000330231 Zinc → 52.2462 ADP + 52.2462 H+ + 52.242 Phosphate + 0.749462 Diphosphate | cytosol | - | - | -
SULR3_1: Sulfite reductase (ferredoxin dependent) | 8 H+ + Sulfite + 3 Ferredoxin (reduced form 4:2) → 3 H2O + Hydrogen sulfide + 3 Ferredoxin (oxidized form 4:2) | cytosol | - | - | -
AOR_CL: Acetaldehyde:ferredoxin oxidoreductase | Acetaldehyde + H2O + Ferredoxin (oxidized form 4:2) → Acetate + 3 H+ + Ferredoxin (reduced form 4:2) | cytosol | - | WP_025392271.1 | -
FRNDPR2r_1: Ferredoxin : nadp reductase | H+ + NADH + 2 NADP+ + Ferredoxin (reduced form 4:2) → NAD+ + 2 NADPH + Ferredoxin (oxidized form 4:2) | cytosol | - | WP_025391180.1 | -
CPPPGOAN2_1: Oxygen Independent coproporphyrinogen-III oxidase | 2 S-Adenosyl-L-methionine + Coproporphyrinogen III + 2 NADPH + 2 Ferredoxin (oxidized form 4:2) → 2 CO2 + 2 5'-Deoxyadenosine + 2 H+ + 2 L-Methionine + 2 NADP+ + Protoporphyrinogen IX + 2 Ferredoxin (reduced form 4:2) | cytosol | - | WP_025391593.1 | -
POR_2: Pyruvate synthase | CoA + Pyruvate + Ferredoxin (oxidized form 4:2) ⇌ Acetyl-CoA + CO2 + H+ + Ferredoxin (reduced form 4:2) | cytosol | - | WP_025392819.1 | -
HMGCOASi: Hydroxymethylglutaryl CoA synthase (ir) | Acetoacetyl-CoA + Acetyl-CoA + H2O → CoA + H+ + Hydroxymethylglutaryl CoA | cytosol | 2.3.3.10 | WP_025392376.1 | -
ECOAH5_2: 3 hydroxyacyl CoA dehydratase  3 hydroxydodecanoyl CoA | (S)-3-Hydroxydodecanoyl-CoA ⇌ H2O + Trans Dodec 2 enoyl CoA | cytosol | - | WP_025392116.1 or WP_025392373.1 | -
HACD1_2: 3 hydroxyacyl CoA dehydrogenase  acetoacetyl CoA | Acetoacetyl-CoA + H+ + NADH ⇌ NAD+ + S 3 Hydroxybutyryl CoA | cytosol | - | WP_025391908.1 | -
ECOAH1_2: 3 hydroxyacyl CoA dehydratase  3 hydroxybutanoyl CoA | S 3 Hydroxybutyryl CoA ⇌ Crotonoyl-CoA + H2O | cytosol | - | WP_025392116.1 or WP_025392373.1 | -
ICH: IMP cyclohydrolase | 5-Formamido-1-(5-phospho-D-ribosyl)imidazole-4-carboxamide → H2O + IMP | cytosol | 3.5.4.10 | WP_025392042.1 | -
NCTPPRT: Nicotinate phosphoribosyltransferase | Nicotinate D-ribonucleotide + Diphosphate ⇌ H+ + Nicotinate + 5-Phospho-alpha-D-ribose 1-diphosphate | cytosol | - | WP_025391341.1 | -
PGM_1: Phosphoglycerate mutase | 3-Phospho-D-glycerate ⇌ D-Glycerate 2-phosphate | cytosol | 5.4.2.12 | WP_038572304.1 | -

Genes: WP_025392173.1, WP_025392277.1, WP_025392271.1, WP_025392286.1, WP_025391593.1, WP_025392509.1, WP_025392116.1, WP_025392373.1, WP_025391180.1, WP_025391908.1, WP_025392376.1, WP_025392042.1, WP_025391341.1, WP_038572304.1, WP_025392819.1